Organism: Shewanella halifaxensis HAW-EB4. Proteins placed by automatic annotation (unreviewed entries).

Sub-pathway: XMP from xanthine
Step 1 of 1: xanthine phosphoribosyltransferase (EC 2.4.2.22); hypoxanthine phosphoribosyltransferase (EC 2.4.2.8). Genes: gpt (Shal_1847, B0TRJ4)
  XMP + diphosphate = xanthine + 5-phospho-alpha-D-ribose 1-diphosphate [RHEA:10800]
  IMP + diphosphate = hypoxanthine + 5-phospho-alpha-D-ribose 1-diphosphate [RHEA:17973]
  GMP + diphosphate = guanine + 5-phospho-alpha-D-ribose 1-diphosphate [RHEA:25424]

Pathway: XMP biosynthesis via salvage pathway (purine metabolism) in Shewanella halifaxensis HAW-EB4.
